Galactose metabolism in Pectobacterium parmentieri

Class: Carbohydrate metabolism. Proteins placed by automatic annotation (unreviewed entries).

Member: galactokinase (EC 2.7.1.6). Genes: galK (W5S_1232, A0A0H3I3X7)
  alpha-D-galactose + ATP = alpha-D-galactose 1-phosphate + ADP + H(+) [RHEA:13553]
Member: UDP-glucose--hexose-1-phosphate uridylyltransferase (EC 2.7.7.12). Genes: W5S_1231 (A0A0H3HZW0)
  alpha-D-galactose 1-phosphate + UDP-alpha-D-glucose = alpha-D-glucose 1-phosphate + UDP-alpha-D-galactose [RHEA:13989]
Member: UDP-glucose 4-epimerase (EC 5.1.3.2). Genes: W5S_3056 (A0A0H3IB51)
  UDP-alpha-D-glucose = UDP-alpha-D-galactose [RHEA:22168]
